Organism: Muricaecibacterium torontonense. Proteins placed by automatic annotation (unreviewed entries).

Sub-pathway: pyridoxine 5'-phosphate from D-erythrose 4-phosphate
Step 3 of 5: phosphoserine transaminase (EC 2.6.1.52). Genes: serC (E5334_07605, A0A4S2EXQ8)
  4-(phosphooxy)-L-threonine + 2-oxoglutarate = (R)-3-hydroxy-2-oxo-4-phosphooxybutanoate + L-glutamate [RHEA:16573]
  O-phospho-L-serine + 2-oxoglutarate = 3-phosphooxypyruvate + L-glutamate [RHEA:14329]

Pathway: pyridoxine 5'-phosphate biosynthesis (cofactor biosynthesis) in Muricaecibacterium torontonense.
